EMBL GEMs Spongiibacterium flavum DSM 22638: Alternate Carbon Metabolism
Organism: Spongiibacterium flavum DSM 22638
72 reactions and 55 genes.
The model file names no subsystems; reactions are grouped by the subsystem or pathway that their identifiers have in BiGG, VMH, KEGG or MetaCyc, so a group may be only a fragment of its pathway.

reaction | equation | compartment | EC | gene rule | PMID
2HH24DDH1: 2hh24dd hydratase | H2O + 2-Hydroxyhepta-2-4-dienedioate -> 2,4-Dihydroxyhept-2-enedioate | cytosol | - | WP_073177551.1 | -
DHEDAA: 2,4-dihydroxyhept-2-ene-1,7-dioic acid aldolase | 2,4-Dihydroxyhept-2-enedioate -> Pyruvate + Succinic semialdehyde | cytosol | 4.1.2.52 | - | -
5DGLCNR: 5-dehydro-D-gluconate reductase | 5-Dehydro-D-gluconate + H+ + NADPH <-> D-Gluconate + NADP+ | cytosol | 1.1.1.69 | WP_073179733.1 | -
GNK: Gluconokinase | ATP + D-Gluconate -> 6-Phospho-D-gluconate + ADP + H+ | cytosol | 2.7.1.12 | WP_073176365.1 | -
A5PISO: Arabinose-5-phosphate isomerase | D-Ribulose 5-phosphate <-> D-Arabinose 5-phosphate | cytosol | 5.3.1.13 | WP_073176030.1 | -
ACM6PH: N-acetylmuramate 6-phosphate hydrolase | N-acetylmuramate 6-phosphate + H2O -> N-Acetyl-D-glucosamine 6-phosphate + D-Lactate | cytosol | 4.2.1.126 | WP_073177040.1 | -
AMANAPEr: N-acetylmannosamine 6-phosphate epimerase | N-Acetyl-D-mannosamine 6-phosphate <-> N-Acetyl-D-glucosamine 6-phosphate | cytosol | 5.1.3.9 | - | -
ALCD1: Alcohol dehydrogenase (methanol) | Methanol + NAD+ <-> Formaldehyde + H+ + NADH | cytosol | 1.1.1.244 | WP_073181202.1 | -
ALCD19: Alcohol dehydrogenase (glycerol) | D-Glyceraldehyde + H+ + NADH <-> Glycerol + NAD+ | cytosol | 1.1.1.72 | - | -
GLYK: Glycerol kinase | ATP + Glycerol -> ADP + Glycerol 3-phosphate + H+ | cytosol | 2.7.1.30 | WP_073177863.1 | -
G3PD2: Glycerol-3-phosphate dehydrogenase (NADP) | Glycerol 3-phosphate + NADP+ <-> Dihydroxyacetone phosphate + H+ + NADPH | cytosol | 1.1.1.94 | WP_073178300.1 | -
TGBPA: Tagatose-bisphosphate aldolase | D-Tagatose 1,6-biphosphate <-> Dihydroxyacetone phosphate + Glyceraldehyde 3-phosphate | cytosol | 4.1.2.40 | - | -
G3PT: Glycerol-3-phosphatase | Glycerol 3-phosphate + H2O -> Glycerol + Phosphate | cytosol | 3.1.3.21 | WP_073181704.1 | -
ALCD4: Alcohol dehydrogenase (butanol) | NAD+ + Butanol <-> Butanal + H+ + NADH | cytosol | 1.1.1, 1.1.1.- | WP_073181202.1 | -
ALDD19xr: Aldehyde dehydrogenase (phenylacetaldehyde, NAD) | H2O + NAD+ + Phenylacetaldehyde <-> 2 H+ + NADH + Phenylacetic acid | cytosol | 1.2.1.5 | WP_073176151.1 | -
ALDD2x: Aldehyde dehydrogenase (acetaldehyde, NAD) | Acetaldehyde + H2O + NAD+ -> Acetate + 2 H+ + NADH | cytosol | 1.2.1.5 | WP_073176151.1 or WP_073176478.1 or WP_073176706.1 or WP_073177546.1 or WP_073178325.1 | -
ALDD2y: Aldehyde dehydrogenase (acetaldehyde, NADP) | Acetaldehyde + H2O + NADP+ -> Acetate + 2 H+ + NADPH | cytosol | 1.2.1.5 | WP_073177546.1 | -
ALDD3y: Aldehyde dehydrogenase (propanal, NADP) | H2O + NADP+ + Propanal -> 2 H+ + NADPH + Propionate (n-C3:0) | cytosol | - | WP_073177546.1 | -
ACCOAL: Acetate-CoA ligase (ADP-forming) | ATP + CoA + Propionate (n-C3:0) -> ADP + Phosphate + Propanoyl-CoA | cytosol | 6.2.1.13 | WP_073176947.1 | -
ALLTAMH: Allantoate amidohydrolase | Allantoate + 2 H+ + 2 H2O -> CO2 + 2 Ammonium + (-)-Ureidoglycolate | cytosol | 3.5.3.9 | - | -
AMANK: N-acetyl-D-mannosamine kinase | N-Acetyl-D-mannosamine + ATP -> N-Acetyl-D-mannosamine 6-phosphate + ADP + H+ | cytosol | 2.7.1.60 | - | -
ARABDI: L-fucose isomerase | D Arabinose <-> D-Ribulose | cytosol | 5.3.1.3 | WP_073180210.1 | -
CDGUNPD: 3,5-cyclic-nucleotide phosphodiesterase | H2O + Cyclic diguanosine monophosphate -> H+ + 5-Phosphoguanylyl(3->5)guanosine | cytosol | - | WP_073175951.1 or WP_073178511.1 or WP_073179287.1 | -
DTARTD: D(-)-tartrate dehydratase | D-tartrate -> H2O + Oxaloacetate | cytosol | 4.2.1.81 | WP_073181838.1 | -
G6PDA: Glucosamine-6-phosphate deaminase | D-Glucosamine 6-phosphate + H2O -> D-Fructose 6-phosphate + Ammonium | cytosol | 3.5.99.6 | WP_073176115.1 | -
F6PP: D-fructose 6-phosphate phosphatase | D-Fructose 6-phosphate + H2O -> D-Fructose + Phosphate | cytosol | - | WP_073181704.1 | -
HEX7: Hexokinase (D-fructose:ATP) | ATP + D-Fructose -> ADP + D-Fructose 6-phosphate + H+ | cytosol | 2.7.1.4 | WP_073178337.1 | -
MAN6PI: Mannose-6-phosphate isomerase | D-Mannose 6-phosphate <-> D-Fructose 6-phosphate | cytosol | 5.3.1.8 | WP_073181526.1 | -
XYLI2: Xylose isomerase | D-Glucose <-> D-Fructose | cytosol | 5.3.1.5 | WP_073182059.1 | -
GALS3: A-galactosidase (melibiose) | H2O + Melibiose -> D-Galactose + D-Glucose | cytosol | 3.2.1.22 | WP_073176630.1 or WP_073180887.1 | -
GALKr: Galactokinase | ATP + D-Galactose <-> ADP + Alpha-D-Galactose 1-phosphate + H+ | cytosol | 2.7.1.6 | WP_073180851.1 | -
UGLT: UDPglucose--hexose-1-phosphate uridylyltransferase | Alpha-D-Galactose 1-phosphate + UDPglucose <-> D-Glucose 1-phosphate + UDPgalactose | cytosol | 2.7.7.12 | WP_073180853.1 | -
PGMT: Phosphoglucomutase | D-Glucose 1-phosphate <-> D-Glucose 6-phosphate | cytosol | 5.4.2.5 | WP_073180634.1 or WP_084732513.1 | -
TRE6PS: Alpha,alpha-trehalose-phosphate synthase (UDP-forming) | D-Glucose 6-phosphate + UDPglucose -> H+ + Alpha,alpha'-Trehalose 6-phosphate + UDP | cytosol | 2.4.1.15 | WP_073176229.1 | -
TRE6PH: Trehalose-6-phosphate hydrolase | H2O + Alpha,alpha'-Trehalose 6-phosphate -> D-Glucose 6-phosphate + D-Glucose | cytosol | 3.2.1.93 | WP_073178025.1 | -
UDPG4E: UDPglucose 4-epimerase | UDPglucose <-> UDPgalactose | cytosol | 5.1.3.2 | WP_073176964.1 or WP_073176977.1 or WP_073176989.1 or WP_073179150.1 or WP_073179681.1 | -
GLTPD: Galactitol-1-phosphate dehydrogenase | Galactitol 1-phosphate + NAD+ <-> H+ + NADH + D-Tagatose 6-phosphate | cytosol | 1.1.1.251, 1.1.1. | - | -
PFK_2: Phosphofructokinase | ATP + D-Tagatose 6-phosphate -> ADP + H+ + D-Tagatose 1,6-biphosphate | cytosol | 2.7.1.56 | WP_073182088.1 | -
GUI1: Glucuronate isomerase (D-glucuronate) | D-Glucuronate <-> D-Fructuronate | cytosol | 5.3.1.12 | WP_073181666.1 | -
MANAO: Mannonate oxidoreductase | D-Mannonate + NAD+ <-> D-Fructuronate + H+ + NADH | cytosol | 1.1.1.57 | WP_073176120.1 | -
GUI2: Glucuronate isomerase (D-galacturonate) | D-Galacturonate <-> D-Tagaturonate | cytosol | 5.3.1.12 | WP_073181666.1 | -
HPYRI: Hydroxypyruvate isomerase | Hydroxypyruvate <-> 2-Hydroxy-3-oxopropanoate | cytosol | 5.3.1.22 | WP_073177609.1 | -
HPYRRx: Hydroxypyruvate reductase (NADH) | H+ + Hydroxypyruvate + NADH -> (R)-Glycerate + NAD+ | cytosol | 1.1.1.81 | WP_073179540.1 | -
INOSR: Ketoinositol reductase | Myo-Inositol + NADP+ <-> H+ + NADPH + 2-Inosose | cytosol | - | WP_073176848.1 or WP_073179726.1 | -
LACZ: B-galactosidase | H2O + Lactose -> D-Galactose + D-Glucose | cytosol | 3.2.1.23 | WP_073176165.1 or WP_073180874.1 | -
LACZpp: B-galactosidase | H2O + Lactose -> D-Galactose + D-Glucose | periplasm | 3.2.1.23 | WP_073176165.1 or WP_084732488.1 | -
LCADi: Lactaldehyde dehydrogenase | H2O + L-Lactaldehyde + NAD+ -> 2 H+ + L-Lactate + NADH | cytosol | 1.2.1.22 | - | -
LCARS: Lacaldehyde reductase (S-propane-1,2-diol forming) | H+ + L-Lactaldehyde + NADH <-> (S)-Propane-1,2-diol + NAD+ | cytosol | 1.1.1.77 | WP_073176706.1 or WP_073181202.1 | -
MLTG5: Maltodextrin glucosidase (maltoheptaose) | H2O + Maltoheptaose -> D-Glucose + Maltohexaose | cytosol | 3.2.1.20 | WP_073178025.1 or WP_073180887.1 | -
MLTG4: Maltodextrin glucosidase (maltohexaose) | H2O + Maltohexaose -> D-Glucose + Maltopentaose | cytosol | 3.2.1.20 | WP_073178025.1 or WP_073180887.1 | -
MLTG3: Maltodextrin glucosidase (maltopentaose) | H2O + Maltopentaose -> D-Glucose + Maltotetraose | cytosol | 3.2.1.74 | WP_073178025.1 or WP_073180887.1 | -
MLTG2: Maltodextrin glucosidase (maltotetraose) | H2O + Maltotetraose -> D-Glucose + Maltotriose | cytosol | - | WP_073178025.1 or WP_073180887.1 | -
MLTG1: Maltodextrin glucosidase (maltotriose) | H2O + Maltotriose -> D-Glucose + Maltose | cytosol | 3.2.1.20 | WP_073178025.1 or WP_073180887.1 | -
MTI: Maltose trehalose isomerase | Trehalose <-> Maltose | cytosol | 5.4.99.16 | - | -
MMM: Methylmalonyl-CoA mutase | Succinyl-CoA -> (S)-Methylmalonyl-CoA | cytosol | - | WP_073176098.1 | -
MMCD: Methylmalonyl-CoA decarboxylase | H+ + (S)-Methylmalonyl-CoA -> CO2 + Propanoyl-CoA | cytosol | 4.1.1.9 | - | -
MME: Methylmalonyl-CoA epimerase | (R)-Methylmalonyl-CoA <-> (S)-Methylmalonyl-CoA | cytosol | 5.1.99.1 | WP_073178578.1 | -
MMM2: Methylmalonyl-CoA mutase | Succinyl-CoA -> (R)-Methylmalonyl-CoA | cytosol | 5.4.99.2 | WP_073176098.1 | -
MNNH: D-mannonate hydrolyase | D-Mannonate -> 2-Dehydro-3-deoxy-D-gluconate + H2O | cytosol | 4.2.1.8 | WP_073179731.1 | -
DDGLK: 2-dehydro-3-deoxygluconokinase | 2-Dehydro-3-deoxy-D-gluconate + ATP -> 2-Dehydro-3-deoxy-D-gluconate 6-phosphate + ADP + H+ | cytosol | 2.7.1.45 | WP_073181833.1 | -
OCOAT2r: 3-oxoacid CoA-transferase (Succinyl-CoA: 3-methylbutanoate) | Succinyl-CoA + 3-Methylbutanoic acid <-> Succinate + Isovaleryl-CoA | cytosol | - | - | -
VOR1b: 4-methyl-2-oxopentaoate dehydrogenase (ferredoxin) | 4-Methyl-2-oxopentanoate + CoA + Ferredoxin (oxidized form 4:2) <-> CO2 + H+ + Isovaleryl-CoA + Ferredoxin (reduced form 4:2) | cytosol | - | - | -
PMANM: Phosphomannomutase | D-Mannose 1-phosphate <-> D-Mannose 6-phosphate | cytosol | 5.4.2.8 | WP_073176251.1 or WP_073176512.1 | -
MN6PP: Mannose 6-phosphate phosphatase | H2O + D-Mannose 6-phosphate -> D-Mannose + Phosphate | cytosol | - | WP_073181704.1 | -
HEX4: Hexokinase (D-mannose:ATP) | ATP + D-Mannose -> ADP + H+ + D-Mannose 6-phosphate | cytosol | 2.7.1.7 | - | -
SUCR: Sucrose hydrolyzing enzyme | H2O + Sucrose -> D-Fructose + D-Glucose | cytosol | 3.2.1.48 | WP_073178025.1 | -
TREH: Alpha,alpha-trehalase | H2O + Trehalose -> 2 D-Glucose | cytosol | 3.2.1.28 | WP_073177186.1 | -
TREHpp: Alpha,alpha-trehalase (periplasm) | H2O + Trehalose -> 2 D-Glucose | periplasm | 3.2.1.28 | WP_073177186.1 | -
XYLI1: Xylose isomerase | D-Xylose <-> D-Xylulose | cytosol | 5.3.1.5 | WP_073182059.1 | -
XYLK: Xylulokinase | ATP + D-Xylulose -> ADP + H+ + D-Xylulose 5-phosphate | cytosol | 2.7.1.17 | WP_073182058.1 | -
R5PP: Ribose 5-phosphate phosphatase | H2O + Alpha-D-Ribose 5-phosphate -> Phosphate + D-Ribose | cytosol | - | WP_073181704.1 | -
RBK: Ribokinase | ATP + D-Ribose -> ADP + H+ + Alpha-D-Ribose 5-phosphate | cytosol | 2.7.1.15 | - | -